# Notch signaling pathway - Chroicocephalus ridibundus (black-headed gull)
KEGG pathway crid04330
Organism: Chroicocephalus ridibundus (black-headed gull) (Eukaryotes > Animals > Birds > other Neoaves)
Genes are placed on KEGG's reference pathway by orthology. The organism may not use every step.
Only part of this genome's gene assignments is listed here.
Class: Environmental Information Processing > Signal transduction

The Notch signaling pathway is an evolutionarily conserved, intercellular signaling mechanism essential for proper embryonic development in all metazoan organisms in the Animal kingdom. The Notch proteins (Notch1-Notch4 in vertebrates) are single-pass receptors that are activated by the Delta (or Delta-like) and Jagged/Serrate families of membrane-bound ligands. They are transported to the plasma membrane as cleaved, but otherwise intact polypeptides. Interaction with ligand leads to two additional proteolytic cleavages that liberate the Notch intracellular domain (NICD) from the plasma membrane. The NICD translocates to the nucleus, where it forms a complex with the DNA binding protein CSL, displacing a histone deacetylase (HDAc)-co-repressor (CoR) complex from CSL. Components of an activation complex, such as MAML1 and histone acetyltransferases (HATs), are recruited to the NICD-CSL complex, leading to the transcriptional activation of Notch target genes.

Interactions and regulation (reference wiring, genes placed by orthology)
* MFNG/LFNG/RFNG activates and inhibits NOTCH1/NOTCH2.
* NOTCH1/NOTCH2 activates DTX4 group (DTX4, DTX3L, DTX2, DTX1, DTX3).
* NOTCH1/NOTCH2 is linked to RBPJ/RBPJL via Notch intracellular domain.
* RBPJ/RBPJL induces expression of HES1/HES4/134524198 [HES5] and HEY1/HEY2/HEYL.
* RBPJ/RBPJL binds SNW1.
* DLL1/DLL4 activates NOTCH1/NOTCH2.
* JAG1/JAG2 activates and inhibits NOTCH1/NOTCH2.
* ADAM17 activates NOTCH1/NOTCH2.
* NUMB inhibits NOTCH1/NOTCH2.
* ITCH inhibits NOTCH1/NOTCH2 by ubiquitination.
* The complex of PSEN1/PSEN2 + NCSTN activates NOTCH1/NOTCH2.
* EP300 group (EP300, CREBBP, KAT2B, KAT2A) activates RBPJ/RBPJL.
* DVL3/DVL1 inhibits NOTCH1/NOTCH2.
* SPEN inhibits RBPJ/RBPJL.
* The complex of HDAC2/HDAC1 + CTBP1/CTBP2/134521855 [CTBP] inhibits RBPJ/RBPJL.
* HES1/HES4 inhibits RBPJ/RBPJL.
* HDAC2/HDAC1 inhibits RBPJ/RBPJL.
* The complex of HDAC2/HDAC1 + CIRSR + NCOR2 inhibits RBPJ/RBPJL.
* ATXN1/ATXN1L inhibits RBPJ/RBPJL.

Genes
* DVL3 (134517112): segment polarity protein dishevelled [K02353]
* DVL1 (134524306): segment polarity protein dishevelled [K02353]
* NOTCH1 (134523738): Notch 1 [K02599]
* CTBP1 (134515801): C-terminal binding protein [K04496; EC 1.1.1.428]
* CTBP2 (134518040): C-terminal binding protein [K04496; EC 1.1.1.428]
* 134521855: C-terminal binding protein [K04496; EC 1.1.1.428]
* EP300 (134509873): E1A/CREB-binding protein [K04498; EC 2.3.1.48]
* CREBBP (134519195): E1A/CREB-binding protein [K04498; EC 2.3.1.48]
* PSEN1 (134514136): presenilin 1 [K04505; EC 3.4.23.-]
* PSEN2 (134512639): presenilin 2 [K04522; EC 3.4.23.-]
* ITCH (134522341): (RefSeq) E3 ubiquitin-protein ligase Itchy homolog [K05632; EC 2.3.2.26]
* MFNG (134509623): fringe [K05948; EC 2.4.1.222]
* LFNG (134519690): fringe [K05948; EC 2.4.1.222]
* RFNG (134523363): fringe [K05948; EC 2.4.1.222]
* DLL1 (134513059): delta [K06051]
* DLL4 (134514812): delta [K06051]
* JAG1 (134514010): (RefSeq) protein jagged-1 [K06052]
* RBPJ (134516467): recombining binding protein suppressor of hairless [K06053]
* RBPJL (134522571): recombining binding protein suppressor of hairless [K06053]
* HES1 (134517185): hairy and enhancer of split 1 [K06054]
* HES4 (134524069): hairy and enhancer of split 1 [K06054]
* 134524198: transcription factor HES-5-like [K06055]
* NUMB (134514143): numb [K06057]
* DTX4 (134514444): (RefSeq) E3 ubiquitin-protein ligase DTX4 [K06058; EC 2.3.2.27]
* DTX3L (134518587): (RefSeq) E3 ubiquitin-protein ligase DTX3L [K06058; EC 2.3.2.27]
* DTX2 (134518682): (RefSeq) probable E3 ubiquitin-protein ligase DTX2 isoform X1 [K06058; EC 2.3.2.27]
* DTX1 (134522967): (RefSeq) E3 ubiquitin-protein ligase DTX1 [K06058; EC 2.3.2.27]
* DTX3 (134526814): (RefSeq) probable E3 ubiquitin-protein ligase DTX3 isoform X1 [K06058; EC 2.3.2.27]
* ADAM17 (134513547): (RefSeq) disintegrin and metalloproteinase domain-containing protein 17 isoform X1 [K06059; EC 3.4.24.86]
* KAT2B (134511356): histone acetyltransferase [K06062; EC 2.3.1.48]
* KAT2A (134524441): histone acetyltransferase [K06062; EC 2.3.1.48]
* SNW1 (134514073): SNW domain-containing protein 1 [K06063]
* NCOR2 (134522973): nuclear receptor co-repressor 2 [K06065]
* CIRSR (134518854): CBF1 interacting corepressor [K06066]
* HDAC2 (134513294): histone deacetylase 1/2 [K06067; EC 3.5.1.98]
* HDAC1 (134525202): histone deacetylase 1/2 [K06067; EC 3.5.1.98]
* NCSTN (134525957): nicastrin [K06171]
* HEY1 (134512073): hairy and enhancer of split related with YRPW motif [K09091]
* HEY2 (134513254): hairy and enhancer of split related with YRPW motif [K09091]
* HEYL (134525339): hairy and enhancer of split related with YRPW motif [K09091]
* NOTCH2 (134519158): Notch 2 [K20994]
* JAG2 (134514938): jagged-2 [K21635]
* ATXN1 (134511618): ataxin-1 [K23616]
* ATXN1L (134515699): ataxin-1 [K23616]
* SPEN (134524213): Msx2-interacting protein [K25100]
